External stimuli response > pathogen > defense mechanisms > defensin activities > defensin (PDF3)
Secale cereale, MapMan bin assignment (PLAZA 5.0)

Identifier: 26.9.3.2.3
Parent bin: External stimuli response > pathogen > defense mechanisms > defensin activities

Genes assigned to this bin (5):
- GWHGASIY000288
- GWHGASIY023523
- GWHGASIY033530
- GWHGASIY033531
- GWHGASIY040827
